A KEGG organism pathway
Organism: Agromyces archimandritae (Prokaryotes > Bacteria > Actinomycetota > Agromyces)
Derived from the reference map by orthology, which does not show that the pathway is active here.

[Reactions]
- L-Tyrosine => L-Tyrosyl-tRNA(Tyr). ATP + L-Tyrosine + tRNA(Tyr) <=> AMP + Diphosphate + L-Tyrosyl-tRNA(Tyr) (R02918, EC 6.1.1.1). Catalysed by tyrosyl-tRNA synthetase: G127AT_01705.
- L-Alanine => L-Alanyl-tRNA. ATP + L-Alanine + tRNA(Ala) <=> AMP + Diphosphate + L-Alanyl-tRNA (R03038, EC 6.1.1.7). Catalysed by alanyl-tRNA synthetase: G127AT_12110, alaS (G127AT_15355).
- L-Arginine => L-Arginyl-tRNA(Arg). ATP + L-Arginine + tRNA(Arg) <=> AMP + Diphosphate + L-Arginyl-tRNA(Arg) (R03646, EC 6.1.1.19). Catalysed by arginyl-tRNA synthetase: G127AT_02760.
- L-Asparaginyl-tRNA(Asn) => L-Aspartyl-tRNA(Asn). L-Asparaginyl-tRNA(Asn) + L-Glutamate + Orthophosphate + ADP <=> L-Aspartyl-tRNA(Asn) + L-Glutamine + ATP + H2O (R04212, EC 6.3.5.6). Catalysed by aspartyl-tRNA(Asn)/glutamyl-tRNA(Gln) amidotransferase subunit A: gatA (G127AT_14800); aspartyl-tRNA(Asn)/glutamyl-tRNA(Gln) amidotransferase subunit B: gatB (G127AT_14805); aspartyl-tRNA(Asn)/glutamyl-tRNA(Gln) amidotransferase subunit C: gatC (G127AT_14795).
- L-Cysteine => L-Cysteinyl-tRNA(Cys). ATP + L-Cysteine + tRNA(Cys) <=> AMP + Diphosphate + L-Cysteinyl-tRNA(Cys) (R03650, EC 6.1.1.16). Catalysed by cysteinyl-tRNA synthetase: G127AT_11805.
- Glutaminyl-tRNA => L-Glutamyl-tRNA(Gln). Glutaminyl-tRNA + L-Glutamate + Orthophosphate + ADP <=> L-Glutamyl-tRNA(Gln) + L-Glutamine + ATP + H2O (R03905, EC 6.3.5.7). Catalysed by aspartyl-tRNA(Asn)/glutamyl-tRNA(Gln) amidotransferase subunit A: gatA; aspartyl-tRNA(Asn)/glutamyl-tRNA(Gln) amidotransferase subunit B: gatB; aspartyl-tRNA(Asn)/glutamyl-tRNA(Gln) amidotransferase subunit C: gatC.
- Glycine => Glycyl-tRNA(Gly). ATP + Glycine + tRNA(Gly) <=> AMP + Diphosphate + Glycyl-tRNA(Gly) (R03654, EC 6.1.1.14). Catalysed by glycyl-tRNA synthetase: G127AT_08625.
- L-Histidine => L-Histidyl-tRNA(His). ATP + L-Histidine + tRNA(His) <=> AMP + Diphosphate + L-Histidyl-tRNA(His) (R03655, EC 6.1.1.21). Catalysed by histidyl-tRNA synthetase: G127AT_12780.
- L-Isoleucine => L-Isoleucyl-tRNA(Ile). ATP + L-Isoleucine + tRNA(Ile) <=> AMP + Diphosphate + L-Isoleucyl-tRNA(Ile) (R03656, EC 6.1.1.5). Catalysed by isoleucyl-tRNA synthetase: G127AT_15790.
- L-Leucine => L-Leucyl-tRNA. ATP + L-Leucine + tRNA(Leu) <=> AMP + Diphosphate + L-Leucyl-tRNA (R03657, EC 6.1.1.4). Catalysed by leucyl-tRNA synthetase: G127AT_01035.
- L-Lysine => L-Lysyl-tRNA. ATP + L-Lysine + tRNA(Lys) <=> AMP + Diphosphate + L-Lysyl-tRNA (R03658, EC 6.1.1.6). Catalysed by lysyl-tRNA synthetase, class II: lysS (G127AT_04935).
- L-Methionine => L-Methionyl-tRNA. ATP + L-Methionine + tRNA(Met) <=> AMP + Diphosphate + L-Methionyl-tRNA (R03659, EC 6.1.1.10). Catalysed by methionyl-tRNA synthetase: G127AT_12460.
- L-Methionyl-tRNA + 10-Formyltetrahydrofolate <=> Tetrahydrofolate + N-Formylmethionyl-tRNA (R03940, EC 2.1.2.9). Catalysed by methionyl-tRNA formyltransferase: fmt (G127AT_15490).
- L-Phenylalanine => L-Phenylalanyl-tRNA(Phe). ATP + L-Phenylalanine + tRNA(Phe) <=> AMP + Diphosphate + L-Phenylalanyl-tRNA(Phe) (R03660, EC 6.1.1.20). Catalysed by phenylalanyl-tRNA synthetase alpha chain: pheS (G127AT_01765); phenylalanyl-tRNA synthetase beta chain: G127AT_01760.
- L-Proline => L-Prolyl-tRNA(Pro). ATP + L-Proline + tRNA(Pro) <=> AMP + Diphosphate + L-Prolyl-tRNA(Pro) (R03661, EC 6.1.1.15). Catalysed by prolyl-tRNA synthetase: G127AT_02410.
- L-Serine => L-Seryl-tRNA(Ser). ATP + L-Serine + tRNA(Ser) <=> AMP + Diphosphate + L-Seryl-tRNA(Ser) (R03662, EC 6.1.1.11). Catalysed by seryl-tRNA synthetase: serS (G127AT_09370).
- L-Threonine => L-Threonyl-tRNA(Thr). ATP + L-Threonine + tRNA(Thr) <=> AMP + Diphosphate + L-Threonyl-tRNA(Thr) (R03663, EC 6.1.1.3). Catalysed by threonyl-tRNA synthetase: G127AT_15245.
- L-Tryptophan => L-Tryptophanyl-tRNA(Trp). ATP + L-Tryptophan + tRNA(Trp) <=> AMP + Diphosphate + L-Tryptophanyl-tRNA(Trp) (R03664, EC 6.1.1.2). Catalysed by tryptophanyl-tRNA synthetase: trpS (G127AT_03660).
- L-Valine => L-Valyl-tRNA(Val). ATP + L-Valine + tRNA(Val) <=> AMP + Diphosphate + L-Valyl-tRNA(Val) (R03665, EC 6.1.1.9). Catalysed by valyl-tRNA synthetase: valS (G127AT_15760).
- L-Glutamate => L-Glutamyl-tRNA(Glu). tRNA(Glu) + L-Glutamate + ATP <=> L-Glutamyl-tRNA(Glu) + Diphosphate + AMP (R05578, EC 6.1.1.17). Catalysed by glutamyl-tRNA synthetase: G127AT_13980.
- L-Serine => L-Seryl-tRNA(Sec). ATP + L-Serine + tRNA(Sec) <=> AMP + Diphosphate + L-Seryl-tRNA(Sec) (R08218, EC 6.1.1.11). Catalysed by seryl-tRNA synthetase: serS.

[Other genes on the map]
- G127AT_12065: tRNA-Ala [K14218]
- G127AT_07690: tRNA-Ala [K14218]
- G127AT_15870: tRNA-Ala [K14218]
- G127AT_09485: tRNA-Arg [K14219]
- G127AT_14905: tRNA-Arg [K14219]
- G127AT_02770: tRNA-Arg [K14219]
- G127AT_11960: tRNA-Arg [K14219]
- G127AT_00815: tRNA-Asn [K14220]
- G127AT_05020: tRNA-Asp [K14221]
- G127AT_15235: tRNA-Cys [K14222]
- G127AT_13990: tRNA-Gln [K14223]
- G127AT_12680: tRNA-Gln [K14223]
- G127AT_14360: tRNA-Glu [K14224]
- G127AT_05015: tRNA-Glu [K14224]
- G127AT_08250: tRNA-Gly [K14225]
- G127AT_15230: tRNA-Gly [K14225]
- G127AT_15105: tRNA-Gly [K14225]
- G127AT_14895: tRNA-His [K14226]
- G127AT_07720: tRNA-Ile [K14227]
- G127AT_00290: tRNA-Leu [K14228]
- G127AT_13695: tRNA-Leu [K14228]
- G127AT_15570: tRNA-Leu [K14228]
- G127AT_07540: tRNA-Leu [K14228]
- G127AT_12815: tRNA-Leu [K14228]
- G127AT_11665: tRNA-Lys [K14229]
- G127AT_13830: tRNA-Lys [K14229]
- G127AT_00790: tRNA-Ile [K14230]
- G127AT_09945: tRNA-Met [K14230]
- G127AT_13535: tRNA-Met [K14230]
- G127AT_05025: tRNA-Phe [K14231]
- G127AT_01530: tRNA-Pro [K14232]
- G127AT_15110: tRNA-Pro [K14232]
- G127AT_04160: tRNA-Pro [K14232]
- G127AT_09395: tRNA-Ser [K14233]
- G127AT_09385: tRNA-Ser [K14233]
- G127AT_11230: tRNA-Ser [K14233]
- G127AT_04850: tRNA-Ser [K14233]
- G127AT_04085: tRNA-Thr [K14234]
- G127AT_11830: tRNA-Thr [K14234]
- G127AT_09940: tRNA-Thr [K14234]
- G127AT_10170: tRNA-Trp [K14235]
- G127AT_09870: tRNA-Tyr [K14236]
- G127AT_15240: tRNA-Val [K14237]
- G127AT_00685: tRNA-Val [K14237]
- G127AT_15225: tRNA-Val [K14237]

This pathway is Aminoacyl-tRNA biosynthesis - Agromyces archimandritae.
KEGG pathway aarc00970
Class: Genetic Information Processing > Translation
